# Cell cycle organisation > DNA replication > initiation > GINS DNA replication fork maintenance complex

Organism: Lactuca sativa
Source: MapMan bin assignment (PLAZA 5.0)

Cell cycle organisation > DNA replication > initiation > GINS DNA replication fork maintenance complex > component PSF1 (1):
Lsat_1_v5_gn_5_132400

Cell cycle organisation > DNA replication > initiation > GINS DNA replication fork maintenance complex > component PSF2 (1):
- Lsat_1_v5_gn_1_78580

Cell cycle organisation > DNA replication > initiation > GINS DNA replication fork maintenance complex > component PSF3 (1):
- Lsat_1_v5_gn_8_41961

Cell cycle organisation > DNA replication > initiation > GINS DNA replication fork maintenance complex > component SLD5 (1):
Lsat_1_v5_gn_8_139661

Identifier: 13.2.2.5
Parent bin: Cell cycle organisation > DNA replication > initiation
Child terms with annotated genes: Cell cycle organisation > DNA replication > initiation > GINS DNA replication fork maintenance complex > component PSF1 (1); Cell cycle organisation > DNA replication > initiation > GINS DNA replication fork maintenance complex > component PSF2 (1); Cell cycle organisation > DNA replication > initiation > GINS DNA replication fork maintenance complex > component PSF3 (1); Cell cycle organisation > DNA replication > initiation > GINS DNA replication fork maintenance complex > component SLD5 (1)
